Proteus mirabilis BB2000

Carbohydrate-active enzymes of this genome, by CAZy family (locus or protein name [GenBank protein]).
Taxonomy ID: 1266738
Lineage: cellular organisms; Bacteria; Pseudomonadati; Pseudomonadota; Gammaproteobacteria; Enterobacterales; Morganellaceae; Proteus; Proteus mirabilis
Glycoside Hydrolases (GH) in 23 proteins; GlycosylTransferases (GT) in 36 proteins; Polysaccharide Lyases (PL) in 2 proteins; Carbohydrate Esterases (CE) in 3 proteins; Auxiliary Activitys (AA) in 1 proteins; Carbohydrate-Binding Modules (CBM) in 3 proteins

GH3
  BB2000_0992 (NagZ) [AGS59486.1]
GH4
  BB2000_2962 (ChbF) [AGS61410.1]
GH8
  BB2000_3117 (CelY) [AGS61560.1]
GH13
  BB2000_2842 (fragment) [AGS61291.1]
  BB2000_2846 (fragment) [AGS61295.1]
GH23
  BB2000_1992 [AGS60458.1]
  BB2000_0158 (SlT) [AGS58675.1]
  BB2000_0456 (MltC) [AGS58971.1]
  BB2000_1065 (fragment) [AGS59559.1]
  BB2000_1066 (fragment) [AGS59560.1]
GH23+CBM50+CBM50
  BB2000_0374 (MltD) [AGS58891.1]
GH24
  BB2000_0908 [AGS59403.1]
  BB2000_2262 [AGS60727.1]
GH32
  BB2000_2323 (CscA) [AGS60787.1]
GH33
  BB2000_2948 [AGS61396.1]
GH65
  BB2000_0438 [AGS58954.1]
GH73
  BB2000_1739 (FlgJ) [AGS60222.1]
  BB2000_2667 [AGS61121.1]
GH102
  BB2000_2443 (MltA) [AGS60902.1]
GH103
  BB2000_1178 [AGS59671.1]
GH105
  BB2000_2204 [AGS60669.1]
GH154
  BB2000_2217 [AGS60682.1]
GHnc
  BB2000_0983 [AGS59477.1]
GT2
  BB2000_3246 [AGS61689.1]
  BB2000_3176 (WaaE) [AGS61619.1]
  BB2000_2583 [AGS61038.1]
  BB2000_1081 (ArnC) [AGS59575.1]
  BB2000_3199 [AGS61642.1]
  BB2000_2172 (BcsA) [AGS60637.1]
  BB2000_3111 [AGS61554.1]
  BB2000_3205 [AGS61648.1]
GT4
  BB2000_3180 (WabH) [AGS61623.1]
  BB2000_3169 [AGS61612.1]
  BB2000_3179 (WabG) [AGS61622.1]
  BB2000_3172 [AGS61615.1]
  BB2000_3171 [AGS61614.1]
  BB2000_3206 [AGS61649.1]
GT9
  BB2000_3178 (WaaQ) [AGS61621.1]
  BB2000_3182 [AGS61625.1]
  BB2000_3184 (WaaC) [AGS61627.1]
  BB2000_3185 (WaaF) [AGS61628.1]
GT19
  BB2000_2409 (LpxB) [AGS60868.1]
GT25
  BB2000_3183 [AGS61626.1]
GT26
  BB2000_3359 (RffM) (fragment) [AGS61786.1]
GT28
  BB2000_2145 (MurG) [AGS60610.1]
GT30
  BB2000_3177 (WaaA) [AGS61620.1]
GT51
  BB2000_0361 (MrcB) [AGS58878.1]
  BB2000_1966 (PbpC) [AGS60432.1]
  BB2000_0123 (MtgA) [AGS58640.1]
  BB2000_3036 (MrcA) [AGS61483.1]
GT56
  BB2000_3357 (RffT) (probable fragment) [AGS61784.1]
GT83
  BB2000_0425 (ArnT) [AGS58941.1]
  BB2000_1084 (ArnT) (fragment) [AGS59578.1]
GT119
  BB2000_0570 (RodA) [AGS59075.1]
  BB2000_2146 (FtsW) [AGS60611.1]
GT120
  BB2000_3358 (WzyE) [AGS61785.1]
GT121
  BB2000_3173 (RfaL) [AGS61616.1]
GT122
  BB2000_3207 [AGS61650.1]
GTnc
  BB2000_3170 [AGS61613.1]
PL8
  BB2000_2202 [AGS60667.1]
  BB2000_2203 [AGS60668.1]
CE9
  BB2000_0607 (NagA) [AGS59105.1]
  BB2000_2207 (AgaA) [AGS60672.1]
CE11
  BB2000_2139 [AGS60604.1]
AA10
  BB2000_2653 [AGS61107.1]
CBM50
  BB2000_1159 [AGS59652.1]
  BB2000_2368 (NlpD) [AGS60832.1]